L-valine biosynthesis in Yoonia sediminilitoris

Class: Amino-acid biosynthesis. Proteins placed by automatic annotation (unreviewed entries).

Sub-pathway: L-valine from pyruvate
Step 1 of 4: acetolactate synthase (EC 2.2.1.6). Genes: C8N45_10825 (A0A2T6KDH4), C8N45_10824 (A0A2T6KDI4)
  2 pyruvate + H(+) = (2S)-2-acetolactate + CO2 [RHEA:25249]
Step 2 of 4: ketol-acid reductoisomerase (NADP(+)) (EC 1.1.1.86); ketol-acid reductoisomerase [NAD(P)(+)] (EC 1.1.1.383). Genes: ilvC (C8N45_10713, A0A2T6KEJ7)
  (2R)-2,3-dihydroxy-3-methylbutanoate + NADP(+) = (2S)-2-acetolactate + NADPH + H(+) [RHEA:22068]
  (2R,3R)-2,3-dihydroxy-3-methylpentanoate + NADP(+) = (S)-2-ethyl-2-hydroxy-3-oxobutanoate + NADPH + H(+) [RHEA:13493]
Step 3 of 4: dihydroxy-acid dehydratase (EC 4.2.1.9). Genes: ilvD (C8N45_104184, A0A2T6KIL5)
  (2R,3R)-2,3-dihydroxy-3-methylpentanoate = (S)-3-methyl-2-oxopentanoate + H2O [RHEA:27694]
  (2R)-2,3-dihydroxy-3-methylbutanoate = 3-methyl-2-oxobutanoate + H2O [RHEA:24809]
Step 4 of 4: branched-chain-amino-acid transaminase (EC 2.6.1.42). Genes: ilvE (C8N45_10216, A0A2T6KLC8)
  L-leucine + 2-oxoglutarate = 4-methyl-2-oxopentanoate + L-glutamate [RHEA:18321]
  L-isoleucine + 2-oxoglutarate = (S)-3-methyl-2-oxopentanoate + L-glutamate [RHEA:24801]
  L-valine + 2-oxoglutarate = 3-methyl-2-oxobutanoate + L-glutamate [RHEA:24813]
